Pathway: Polyketide sugar unit biosynthesis - Eikenella corrodens
KEGG pathway ecor00523
Organism: Eikenella corrodens (Prokaryotes > Bacteria > Betaproteobacteria > Eikenella)
Projected from a reference pathway through KEGG orthologs, so not all of it need apply to this organism.
Class: Metabolism > Metabolism of terpenoids and polyketides

## dTDP-L-Rha biosynthesis, Glc-1P => dTDP-L-Rha (module M00793, complete in this genome)
1. D-Glucose 1-phosphate => dTDP-glucose. dTTP + D-Glucose 1-phosphate <=> Diphosphate + dTDP-glucose (R02328, EC 2.7.7.24). Catalysed by glucose-1-phosphate thymidylyltransferase: rmlA2 (SAMEA4412678_0552).
2. dTDP-glucose => dTDP-4-oxo-6-deoxy-D-glucose. dTDP-glucose <=> dTDP-4-oxo-6-deoxy-D-glucose + H2O (R06513, EC 4.2.1.46). Catalysed by dTDP-glucose 4,6-dehydratase: rffG (SAMEA4412678_0550).
3. dTDP-4-oxo-6-deoxy-D-glucose <=> dTDP-4-dehydro-beta-L-rhamnose (R06514, EC 5.1.3.13). Catalysed by dTDP-4-dehydrorhamnose 3,5-epimerase: rfbC_2 (SAMEA4412678_1627), rfbC_1 (SAMEA4412678_0556).
4. dTDP-4-dehydro-beta-L-rhamnose => dTDP-L-rhamnose. dTDP-L-rhamnose + NADP+ <=> dTDP-4-dehydro-beta-L-rhamnose + NADPH + H+ (R02777, EC 1.1.1.133). Catalysed by dTDP-4-dehydrorhamnose reductase: rfbD (SAMEA4412678_0557).

## Compounds on the reference map, across all species
D-Glucose 1-phosphate; dTDP-4-dehydro-beta-L-rhamnose; dTDP-glucose; dTDP-6-deoxy-beta-L-talose; dTDP-L-rhamnose; dTDP-4-amino-4,6-dideoxy-D-glucose; dTDP-D-glucuronate; dTDP-3,4-dioxo-2,6-dideoxy-D-glucose; dTDP-D-fucose; dTDP-4-dimethylamino-4,6-dideoxy-5-C-methyl-D-allose; dTDP-4-oxo-5-C-methyl-L-rhamnose; dTDP-4-amino-4,6-dideoxy-5-C-methyl-D-allose; dTDP-4-oxo-6-deoxy-D-glucose; dTDP-3-oxo-6-deoxy-D-glucose; dTDP-3-oxo-4,6-dideoxy-D-glucose; dTDP-3-amino-3,4,6-trideoxy-D-glucose; dTDP-D-desosamine; dTDP-6-deoxy-D-allose; dTDP-3-methyl-4-oxo-2,6-dideoxy-L-allose; dTDP-L-mycarose; Maltol; dTDP-L-megosamine; dTDP-L-olivose; dTDP-L-oleandrose; dTDP-4-oxo-2,6-dideoxy-D-glucose; dTDP-3-amino-3,6-dideoxy-D-glucose; dTDP-4-oxo-6-deoxy-D-allose; dTDP-4-oxo-2,6-dideoxy-L-mannose; dTDP-4-oxo-2,6-dideoxy-D-allose; dTDP-D-mycaminose; dTDP-3-amino-2,3,6-trideoxy-4-keto-D-glucose; dTDP-5-dimethyl-L-lyxose; dTDP-3-oxo-2,6-dideoxy-D-glucose; dTDP-2,6-dideoxy-D-kanosamine; dTDP-D-angolosamine; dTDP-4-oxo-2,3,6-trideoxy-D-glucose; dTDP-4-amino-2,3,4,6-tetradeoxy-D-glucose; dTDP-D-forosamine; dTDP-3-methyl-4-oxo-2,6-dideoxy-D-glucose; dTDP-3-amino-3,6-dideoxy-alpha-D-galactopyranose; dTDP-3-dimethylamino-3,6-dideoxy-alpha-D-galactopyranose; dTDP-3-dehydro-6-deoxy-alpha-D-galactopyranose; dTDP-3-acetamido-3,6-dideoxy-alpha-D-galactopyranose; dTDP-alpha-D-fucofuranose; dTDP-3-O-methyl-4-oxo-2,6-dideoxy-L-mannose; dTDP-3-N,N-dimethylamino-2,3,6-trideoxy-4-keto-D-glucose; dTDP-3-N,N-dimethylamino-4-oxo-2,3,6-trideoxy-L-allose; dTDP-4-hydroxyamino-4,6-dideoxy-alpha-D-glucose; dTDP-4-deoxy-4-thio-alpha-D-digitoxose; dTDP-3-O-methyl-beta-L-rhamnose; dTDP-4-oxo-alpha-D-xylose; dTDP-4-oxo-2-deoxy-alpha-D-pentos-2-ene; dTDP-4-oxo-2-deoxy-beta-L-xylose; dTDP-4-amino-2,4-dideoxy-beta-L-xylose; dTDP-4-methylamino-2,4-dideoxy-beta-L-xylose; dTDP-4-ethylamino-3-O-methyl-2,4-dideoxy-L-threo-pentopyranose; dTDP-3-methyl-4-oxo-alpha-D-ribopyranose; dTDP-madurosamine

## Modules complete in this genome
- dTDP-L-Rha biosynthesis, Glc-1P => dTDP-L-Rha (M00793)

## Related pathways
- Novobiocin biosynthesis; Amino sugar and nucleotide sugar metabolism; Streptomycin biosynthesis
